Adenosylcobalamin biosynthesis in Treponema saccharophilum DSM 2985

Class: Cofactor biosynthesis. Proteins placed by automatic annotation (unreviewed entries).

Sub-pathway: cob(II)yrinate a,c-diamide from sirohydrochlorin (anaerobic route)
Step 6 of 10: cobalt-precorrin-5B (C(1))-methyltransferase (EC 2.1.1.195). Genes: cbiD (TresaDRAFT_1914, H7EII3)
  Co-precorrin-5B + S-adenosyl-L-methionine = Co-precorrin-6A + S-adenosyl-L-homocysteine [RHEA:26285]

Sub-pathway: adenosylcobalamin from cob(II)yrinate a,c-diamide
Step 5 of 7: adenosylcobinamide-phosphate guanylyltransferase (EC 2.7.7.62); adenosylcobinamide kinase (EC 2.7.1.156). Genes: TresaDRAFT_2239 (H7EI65)
  adenosylcob(III)inamide phosphate + GTP + H(+) = adenosylcob(III)inamide-GDP + diphosphate [RHEA:22712]
  adenosylcob(III)inamide + GTP = adenosylcob(III)inamide phosphate + GDP + H(+) [RHEA:15765]
  adenosylcob(III)inamide + ATP = adenosylcob(III)inamide phosphate + ADP + H(+) [RHEA:15769]
Step 7 of 7: adenosylcobinamide-GDP ribazoletransferase (EC 2.7.8.26). Genes: cobS (TresaDRAFT_0984, H7EKX0)
  alpha-ribazole 5'-phosphate + adenosylcob(III)inamide-GDP = adenosylcob(III)alamin 5'-phosphate + GMP + H(+) [RHEA:23560]
  alpha-ribazole + adenosylcob(III)inamide-GDP = adenosylcob(III)alamin + GMP + H(+) [RHEA:16049]

Not placed at a step:
Other members. Genes: TresaDRAFT_2235 (H7EI61), TresaDRAFT_2241 (H7EI67), cobD (TresaDRAFT_2242, H7EI68), cobQ (TresaDRAFT_2243, H7EI69), TresaDRAFT_2245 (H7EI71), TresaDRAFT_0494 (H7EPJ9), TresaDRAFT_0495 (H7EPK0)
